Urea cycle in Pygoscelis adeliae

Class: Nitrogen metabolism. Proteins placed by automatic annotation (unreviewed entries).

Sub-pathway: (N(omega)-L-arginino)succinate from L-aspartate and L-citrulline
Step 1 of 1: argininosuccinate synthase (EC 6.3.4.5). Genes: AS28_01157 (A0A093R467)
  L-citrulline + L-aspartate + ATP = 2-(N(omega)-L-arginino)succinate + AMP + diphosphate + H(+) [RHEA:10932]

Sub-pathway: L-ornithine and urea from L-arginine
Step 1 of 1: arginase (EC 3.5.3.1). Genes: AS28_07363 (A0A093NSN4)
  L-arginine + H2O = urea + L-ornithine [RHEA:20569]

Not placed at a step:
Other members. Genes: AS28_14872 (A0A093NTX5)
